Carbohydrate-active enzymes of one genome, by CAZy family (locus or protein name [GenBank protein]).
Glycoside Hydrolases (GH) in 50 proteins; GlycosylTransferases (GT) in 42 proteins; Carbohydrate Esterases (CE) in 6 proteins; Carbohydrate-Binding Modules (CBM) in 9 proteins

GH1
  BE959_08120 [AQV40124.1]
  BE959_14645 [AQV43531.1]
  BE959_13565 [AQV41100.1]
  BE959_21160 (fragment) [AQV42469.1]
GH2
  BE959_20710 [AQV42388.1]
  BE959_12075 [AQV40842.1]
  BE959_02475 (LacZ) [AQV39128.1]
GH3
  BE959_23365 [AQV42859.1]
  BE959_17620 [AQV41839.1]
GH4
  BE959_05805 [AQV39717.1]
  BE959_08325 (fragment) [AQV40162.1]
  BE959_20065 [AQV42269.1]
GH8
  BE959_09505 [AQV40364.1]
GH13
  BE959_18975 [AQV42070.1]
  BE959_22235 [AQV42663.1]
  BE959_05140 [AQV39593.1]
  BE959_09215 [AQV40316.1]
GH23
  BE959_15360 [AQV41420.1]
  BE959_13185 [AQV41033.1]
  BE959_22915 (EmtA) [AQV42777.1]
  BE959_04240 [AQV39445.1]
GH23+CBM50+CBM50
  BE959_03030 [AQV39226.1]
GH24
  BE959_25345 [AQV43226.1]
GH25
  BE959_17775 (fragment) [AQV41868.1]
  BE959_17780 (fragment) [AQV43548.1]
GH31
  BE959_07295 [AQV39982.1]
  BE959_08705 [AQV40224.1]
GH32
  BE959_16370 [AQV41610.1]
  BE959_13030 [AQV41008.1]
  BE959_13135 [AQV41024.1]
GH36
  BE959_13145 [AQV41026.1]
GH37
  BE959_22895 (TreA) [AQV42773.1]
  BE959_09580 (TreF) [AQV40378.1]
GH38
  BE959_25765 [AQV43299.1]
GH63
  BE959_12055 [AQV40838.1]
GH65
  BE959_22200 [AQV42656.1]
GH73
  BE959_23495 [AQV42885.1]
  BE959_09220 [AQV40317.1]
GH77
  BE959_10285 [AQV40510.1]
GH102
  BE959_14140 [AQV41199.1]
GH103
  BE959_14725 [AQV41311.1]
GH186
  BE959_23670 (MdoG) [AQV43603.1]
  BE959_21815 (MdoD) [AQV42584.1]
GHnc
  BE959_00250 [AQV38733.1]
  BE959_23415 [AQV42869.1]
GT2
  BE959_02390 [AQV39113.1]
  BE959_23805 [AQV42943.1]
  BE959_18040 [AQV41915.1]
  BE959_18170 [AQV41940.1]
  BE959_23665 [AQV42918.1]
  BE959_09495 (BcsA) [AQV40362.1]
  BE959_08880 [AQV40257.1]
  BE959_16885 [AQV41703.1]
  BE959_18020 [AQV41911.1]
  BE959_18130 [AQV41933.1]
GT4
  BE959_08640 [AQV40214.1]
  BE959_18140 [AQV41935.1]
  BE959_18065 [AQV41920.1]
  BE959_18095 [AQV41926.1]
  BE959_08850 [AQV40251.1]
  BE959_08660 [AQV40218.1]
GT5
  BE959_10210 [AQV40495.1]
GT8
  BE959_08860 [AQV40253.1]
  BE959_08875 [AQV40256.1]
  BE959_08865 [AQV40254.1]
GT9
  BE959_08895 [AQV40260.1]
  BE959_08845 [AQV40250.1]
  BE959_08890 [AQV40259.1]
GT19
  BE959_03185 [AQV39250.1]
GT20
  BE959_19145 [AQV42099.1]
GT26
  BE959_07735 [AQV40057.1]
GT28
  BE959_03700 [AQV39349.1]
GT30
  BE959_08840 [AQV40249.1]
GT35
  BE959_10280 [AQV40509.1]
  BE959_10215 [AQV40496.1]
GT51
  BE959_11365 [AQV40711.1]
  BE959_10405 [AQV40532.1]
  BE959_03355 [AQV39283.1]
  BE959_15565 [AQV41460.1]
GT56
  BE959_07745 [AQV40059.1]
GT83
  BE959_16870 [AQV41700.1]
GT119
  BE959_26270 [AQV43387.1]
  BE959_03705 [AQV39350.1]
GT120
  BE959_07740 [AQV40058.1]
GT121
  BE959_08885 [AQV40258.1]
GT137
  BE959_08645 [AQV40215.1]
GTnc
  BE959_18030 [AQV41913.1]
CE4+GH153
  BE959_23800 (PgaB) [AQV42942.1]
CE8
  BE959_25540 [AQV43263.1]
CE9
  BE959_11765 [AQV40783.1]
  BE959_26060 [AQV43355.1]
CE11
  BE959_03670 [AQV39343.1]
CEnc
  BE959_04745 [AQV43452.1]
CBM5+CBM5+CBM5+CBM5+CBM5+GH18
  BE959_10720 [AQV40592.1]
CBM34+GH13
  BE959_02175 [AQV39074.1]
CBM48+GH13
  BE959_10195 [AQV40492.1]
  BE959_10200 [AQV40493.1]
CBM50
  BE959_13755 [AQV41135.1]
  BE959_14910 [AQV41342.1]
  BE959_14495 (NlpD) [AQV41267.1]
  BE959_19410 [AQV42149.1]

Name of this entry: Escherichia coli Ecol_517.